Anthocyanin biosynthesis (pelargonidin 3-O-glucoside, cyanidin 3-O-glucoside)

Organism: Zea mays
Source: Plant Reactome R-ZMA-1119440; GO: anthocyanin-containing compound biosynthetic process (GO:0009718)

Inferred computationally, by protein orthology, from the curated rice pathway; names of forms and residue numbers follow that pathway's proteins.

Parent pathway: Secondary metabolism

Steps (the source gives no order):

(1) leucopelargonidin+alpha-ketoglutarate+O2->pelargonidin+succinate+CO2+H2O
leucopelargonidin + 2OG + O2 → pelargonidin + SUCCA + CO2 + H2O
Compartment: cytosol
Where:
  leucopelargonidin = cis-3,4-leucopelargonidin
  2OG = 2-oxoglutarate(2-)
  pelargonidin = pelargonidin chloride
  SUCCA = succinate(2-)

(2) Leucocyanidin oxygenase
leucocyanidin + 2OG + O2 → cyanidin + SUCCA + CO2 + H2O
Compartment: cytosol
Enzyme or catalyst: A2, 2-oxoglutarate-dependent dioxygenase activity (EC 1.14.11)
Where:
  cyanidin = cyanidin cation

Members (1): A2